# Brassinosteroid biosynthesis - Lathyrus oleraceus (garden pea)
KEGG pathway psat00905
Organism: Lathyrus oleraceus (garden pea) (Eukaryotes > Plants > Eudicots > Pea family)
Derived from the reference map by orthology, which does not show that the pathway is active here.
Class: Metabolism > Metabolism of terpenoids and polyketides

Castasterone biosynthesis, plants, campesterol => castasterone (module M00371, complete in this genome):
Step 1: Campesterol => 22alpha-Hydroxy-campesterol. Campesterol + Oxygen + [Reduced NADPH---hemoprotein reductase] <=> 22alpha-Hydroxy-campesterol + [Oxidized NADPH---hemoprotein reductase] + H2O (R07445, EC 1.14.14.178). Catalysed by steroid 22S-hydroxylase: 127120259, 127135353; steroid 22S-hydroxylase: 127128065.
Step 2: 22alpha-Hydroxy-campesterol => (22S)-22-Hydroxycampest-4-en-3-one. 22alpha-Hydroxy-campesterol + [Reduced NADPH---hemoprotein reductase] + Oxygen <=> (22S)-22-Hydroxycampest-4-en-3-one + [Oxidized NADPH---hemoprotein reductase] + 2 H2O (R07446, EC 1.14.19.79). Catalysed by 3beta,22alpha-dihydroxysteroid 3-dehydrogenase: 127118165, 127083957.
Step 3: (22S)-22-Hydroxycampest-4-en-3-one => 22alpha-Hydroxy-5alpha-campestan-3-one. (22S)-22-Hydroxycampest-4-en-3-one + NADPH + H+ <=> 22alpha-Hydroxy-5alpha-campestan-3-one + NADP+ (R07447, EC 1.3.1.22). Catalysed by steroid 5-alpha-reductase: 127127501.
Step 4: 22alpha-Hydroxy-5alpha-campestan-3-one => 3-Dehydro-6-deoxoteasterone. 22alpha-Hydroxy-5alpha-campestan-3-one + [Reduced NADPH---hemoprotein reductase] + Oxygen <=> 3-Dehydro-6-deoxoteasterone + [Oxidized NADPH---hemoprotein reductase] + H2O (R07791, EC 1.14.14.147). Catalysed by 3-epi-6-deoxocathasterone 23-monooxygenase: 127120195, 127074637; 3-epi-6-deoxocathasterone 23-monooxygenase: 127076400, 127076401.
Step 5: 3-Dehydro-6-deoxoteasterone <=> 6-Deoxotyphasterol. Reaction R07473. No gene is listed for this step.
Step 6: 6-Deoxotyphasterol => 6-Deoxocastasterone. 6-Deoxotyphasterol + NADPH + H+ + Oxygen <=> 6-Deoxocastasterone + NADP+ + H2O (R07474, EC 1.14.-.-). Catalysed by typhasterol/6-deoxotyphasterol 2alpha-hydroxylase: 127076265.
Step 7: 6-Deoxocastasterone => 6alpha-Hydroxycastasterone. 6-Deoxocastasterone + Oxygen + [Reduced NADPH---hemoprotein reductase] <=> 6alpha-Hydroxycastasterone + H2O + [Oxidized NADPH---hemoprotein reductase] (R07450, EC 1.14.14.179). Catalysed by brassinosteroid 6-oxygenase: 127115423, 127115432, 127120958, 127128705.
Step 8: 6alpha-Hydroxycastasterone => Castasterone. 6alpha-Hydroxycastasterone + Oxygen + [Reduced NADPH---hemoprotein reductase] <=> Castasterone + 2 H2O + [Oxidized NADPH---hemoprotein reductase] (R07451, EC 1.14.14.179). Catalysed by brassinosteroid 6-oxygenase: 127115423, 127115432, 127120958, 127128705.

Further reactions:
- Campest-4-en-3-one => 5alpha-Campestan-3-one. Campest-4-en-3-one + NADPH + H+ <=> 5alpha-Campestan-3-one + NADP+ (R07429, EC 1.3.1.22). Catalysed by steroid 5-alpha-reductase: 127127501.
- 5alpha-Campestan-3-one => 22alpha-Hydroxy-5alpha-campestan-3-one. 5alpha-Campestan-3-one + Oxygen + [Reduced NADPH---hemoprotein reductase] <=> 22alpha-Hydroxy-5alpha-campestan-3-one + [Oxidized NADPH---hemoprotein reductase] + H2O (R07453, EC 1.14.14.178). Catalysed by steroid 22S-hydroxylase: 127120259, 127135353; steroid 22S-hydroxylase: 127128065.
- 6-Deoxocathasterone => 6-Deoxoteasterone. 6-Deoxocathasterone + Oxygen <=> 6-Deoxoteasterone + H2O (R07448, EC 1.14.-.-). Catalysed by 3-epi-6-deoxocathasterone 23-monooxygenase: 127120195, 127074637; 3-epi-6-deoxocathasterone 23-monooxygenase: 127076400, 127076401.
- 3-Dehydro-6-deoxoteasterone => 3-Dehydroteasterone. 3-Dehydro-6-deoxoteasterone + 2 Oxygen + 2 [Reduced NADPH---hemoprotein reductase] <=> 3-Dehydroteasterone + 3 H2O + 2 [Oxidized NADPH---hemoprotein reductase] (R07457, EC 1.14.14.179). Catalysed by brassinosteroid 6-oxygenase: 127115423, 127115432, 127120958, 127128705.
- Typhasterol => Castasterone. Typhasterol + NADPH + H+ + Oxygen <=> Castasterone + NADP+ + H2O (R07470, EC 1.14.-.-). Catalysed by typhasterol/6-deoxotyphasterol 2alpha-hydroxylase: 127076265.
- Brassinolide <=> 26-Hydroxybrassinolide (R09762, EC 1.14.-.-). Catalysed by PHYB activation tagged suppressor 1: 127073608.
- Castasterone <=> 26-Hydroxycastasterone (R09761, EC 1.14.-.-). Catalysed by PHYB activation tagged suppressor 1: 127073608.
- 6-Deoxoteasterone => Teasterone. 6-Deoxoteasterone + 2 Oxygen + 2 [Reduced NADPH---hemoprotein reductase] <=> Teasterone + 3 H2O + 2 [Oxidized NADPH---hemoprotein reductase] (R07455, EC 1.14.14.179). Catalysed by brassinosteroid 6-oxygenase: 127115423, 127115432, 127120958, 127128705.
- 6-Deoxoteasterone <=> 3-Dehydro-6-deoxoteasterone. 6-Deoxoteasterone + [Reduced NADPH---hemoprotein reductase] + Oxygen <=> 3-Dehydro-6-deoxoteasterone + [Oxidized NADPH---hemoprotein reductase] + 2 H2O (R12965, EC 1.14.19.79). Catalysed by 3beta,22alpha-dihydroxysteroid 3-dehydrogenase: 127118165, 127083957.
- 3-epi-6-Deoxocathasterone => 6-Deoxotyphasterol. 3-epi-6-Deoxocathasterone + [Reduced NADPH---hemoprotein reductase] + Oxygen <=> 6-Deoxotyphasterol + [Oxidized NADPH---hemoprotein reductase] + H2O (R07792, EC 1.14.14.147). Catalysed by 3-epi-6-deoxocathasterone 23-monooxygenase: 127120195, 127074637; 3-epi-6-deoxocathasterone 23-monooxygenase: 127076400, 127076401.
- 6-Deoxotyphasterol => Typhasterol. 6-Deoxotyphasterol + 2 Oxygen + 2 [Reduced NADPH---hemoprotein reductase] <=> Typhasterol + 3 H2O + 2 [Oxidized NADPH---hemoprotein reductase] (R07458, EC 1.14.14.179). Catalysed by brassinosteroid 6-oxygenase: 127115423, 127115432, 127120958, 127128705.
- Campestanol => 6-Deoxocathasterone. Campestanol + Oxygen + [Reduced NADPH---hemoprotein reductase] <=> 6-Deoxocathasterone + [Oxidized NADPH---hemoprotein reductase] + H2O (R07454, EC 1.14.14.178). Catalysed by steroid 22S-hydroxylase: 127120259, 127135353; steroid 22S-hydroxylase: 127128065.
- 6-Oxocampestanol => Cathasterone. 6-Oxocampestanol + Oxygen + NADPH <=> Cathasterone + NADP+ + H2O (R07430, EC 1.14.13.-). Catalysed by steroid 22S-hydroxylase: 127120259, 127135353.
- Cathasterone => Teasterone. Cathasterone + Oxygen + Reduced acceptor <=> Teasterone + H2O + Acceptor (R07431, EC 1.14.-.-). Catalysed by 3-epi-6-deoxocathasterone 23-monooxygenase: 127120195, 127074637; 3-epi-6-deoxocathasterone 23-monooxygenase: 127076400, 127076401.
- Campest-4-en-3-one => (22S)-22-Hydroxycampest-4-en-3-one. Campest-4-en-3-one + Oxygen + [Reduced NADPH---hemoprotein reductase] <=> (22S)-22-Hydroxycampest-4-en-3-one + [Oxidized NADPH---hemoprotein reductase] + H2O (R07452, EC 1.14.14.178). Catalysed by steroid 22S-hydroxylase: 127120259, 127135353; steroid 22S-hydroxylase: 127128065.
- (22S)-22-Hydroxycampest-4-en-3-one => (22R,23R)-22,23-Dihydroxy-campest-4-en-3-one. (22S)-22-Hydroxycampest-4-en-3-one + [Reduced NADPH---hemoprotein reductase] + Oxygen <=> (22R,23R)-22,23-Dihydroxy-campest-4-en-3-one + [Oxidized NADPH---hemoprotein reductase] + H2O (R07787, EC 1.14.14.147). Catalysed by 3-epi-6-deoxocathasterone 23-monooxygenase: 127120195, 127074637; 3-epi-6-deoxocathasterone 23-monooxygenase: 127076400, 127076401.
- 22alpha-Hydroxy-campesterol => (22R,23R)-22,23-Dihydroxycampesterol. 22alpha-Hydroxy-campesterol + [Reduced NADPH---hemoprotein reductase] + Oxygen <=> (22R,23R)-22,23-Dihydroxycampesterol + [Oxidized NADPH---hemoprotein reductase] + H2O (R07786, EC 1.14.14.147). Catalysed by 3-epi-6-deoxocathasterone 23-monooxygenase: 127120195, 127074637; 3-epi-6-deoxocathasterone 23-monooxygenase: 127076400, 127076401.

Modules complete in this genome:
- Castasterone biosynthesis, plants, campesterol => castasterone (M00371)
